MapMan bin: Carbohydrate metabolism > sucrose metabolism > triose-phosphate translocation
Species: Chenopodium quinoa
Database: MapMan bin assignment (PLAZA 5.0)
Identifier: 3.1.1
Parent bin: Carbohydrate metabolism > sucrose metabolism
Child terms with annotated genes: Carbohydrate metabolism > sucrose metabolism > triose-phosphate translocation > triose phosphate:phosphate translocator (2)

Carbohydrate metabolism > sucrose metabolism > triose-phosphate translocation > triose phosphate:phosphate translocator (2):
- AUR62031073
- LOC110693671 (triose phosphate/phosphate translocator, chloroplastic-like)
